Cationic antimicrobial peptide (CAMP) resistance - Alcaligenes ammonioxydans
KEGG pathway aamm01503
Organism: Alcaligenes ammonioxydans (Prokaryotes > Bacteria > Betaproteobacteria > Alcaligenes)
Genes are placed on KEGG's reference pathway by orthology. The organism may not use every step.
Class: Human Diseases > Drug resistance: antimicrobial

Cationic antimicrobial peptides (CAMPs) play an important role in host defense against microbial infection and are key components of the innate immune response. These are found among all classes of life ranging from prokaryotes to humans. In addition to the natural peptides, thousands of synthetic variants have been produced. CAMPs weaken the integrity of the bacterial inner and outer membranes and subsequently kill bacterial cells. On the other hand, bacteria have developed a number of mechanisms against CAMPs. These resistance mechanisms include decreased affinity to CAMPs by substitution of anionic cell surface constituents with cationic molecules; biosynthesis and crosslinking of cell envelope components; external trapping mechanisms that bind or neutralize the CAMPs by direct secretion of proteins, or the release of CAMPs binding molecules from the host cell surface; membrane efflux pumps; and production of peptidases.

Interactions and regulation (reference wiring, genes placed by orthology):
  FE795_09750 [acrA]/FE795_14040 [acrA] binds FE795_09745 [acrB]/FE795_14035 [acrB].
  The complex of FE795_09750 [acrA]/FE795_14040 [acrA] + FE795_09745 [acrB]/FE795_14035 [acrB] binds FE795_14955 [tolC].
  lpxA activates KDO2-lipid A.

Genes:
  FE795_03960: AMIN domain-containing protein [K01448; EC 3.5.1.28]
  FE795_12055: DegQ family serine endoprotease [K04771; EC 3.4.21.107]
  FE795_00640: thiol:disulfide interchange protein DsbA/DsbL [K03673; EC 1.8.4.15]
  FE795_09750: efflux RND transporter periplasmic adaptor subunit [K03585]
  FE795_14040: efflux RND transporter periplasmic adaptor subunit [K03585]
  FE795_09745: multidrug efflux RND transporter permease subunit [K18138]
  FE795_14035: efflux RND transporter permease subunit [K18138]
  FE795_14955: TolC family outer membrane protein [K12340]
  lpxA (FE795_09575): acyl-ACP--UDP-N-acetylglucosamine O-acyltransferase [K00677; EC 2.3.1.129]
